Riboflavin biosynthesis in Ceratobasidium theobromae

Class: Cofactor biosynthesis. Proteins placed by automatic annotation (unreviewed entries).

Sub-pathway: riboflavin from 2-hydroxy-3-oxobutyl phosphate and 5-amino-6-(D-ribitylamino)uracil
Step 1 of 2: 6,7-dimethyl-8-ribityllumazine synthase (EC 2.5.1.78). Genes: CTheo_1139 (A0A5N5QUM5)
  (2S)-2-hydroxy-3-oxobutyl phosphate + 5-amino-6-(D-ribitylamino)uracil = 6,7-dimethyl-8-(1-D-ribityl)lumazine + phosphate + 2 H2O + H(+) [RHEA:26152]

Not placed at a step:
Other members. Genes: CTheo_1617 (A0A5N5QTG7)
